Galactose metabolism in Veillonella magna DSM 19857
Subsystem of AGORA2 Veillonella magna DSM 19857, a genome-scale metabolic model of Veillonella magna DSM 19857, version 2.01. It holds 4 reactions and 6 genes.

1. Galactokinase, EC 2.7.1.6
   ATP + D-Galactose -> ADP + D-galactopyranose 1-phosphate + H+  (cytosol)
   Genes: G344_RS0102475
   MetaNetX MNXR32659

2. Galactose-1-Phosphate Uridylyltransferase, EC 2.7.7.10, 2.7.7.64
   D-galactopyranose 1-phosphate + H+ + UTP <-> Diphosphate + UDP-D-galactose(2-)  (cytosol)
   Genes: G344_RS0103180 or G344_RS0102470
   Rhea 14212; KEGG R00502; MetaNetX MNXR100014

3. UDPglucose 4-Epimerase, EC 5.1.3.2
   UDPglucose <-> UDP-D-galactose(2-)  (cytosol)
   Genes: G344_RS0108010 or G344_RS0108040
   KEGG R00291; MetaNetX MNXR105057

4. UTP-Glucose-1-Phosphate Uridylyltransferase, EC 2.7.7.9
   D-Glucose 1-phosphate + H+ + UTP <-> Diphosphate + UDPglucose  (cytosol)
   Genes: G344_RS0105105
   MetaNetX MNXR69105